DTTP biosynthesis in Vittaforma corneae ATCC 50505

Class: Pyrimidine metabolism. Proteins placed by automatic annotation (unreviewed entries).

Member: thymidylate synthase (EC 2.1.1.45). Genes: VICG_00553 (L2GP97)
  dUMP + (6R)-5,10-methylene-5,6,7,8-tetrahydrofolate = 7,8-dihydrofolate + dTMP [RHEA:12104]
